Organism: Tsukamurella tyrosinosolvens. Proteins placed by automatic annotation (unreviewed entries).

Other members. Genes: SAMN04489793_0087 (A0A1H4I889)

Pathway: cell wall polysaccharide biosynthesis (cell wall biogenesis) in Tsukamurella tyrosinosolvens.
